Organism: Streptomyces cyaneogriseus subsp. noncyanogenus. Proteins placed by automatic annotation (unreviewed entries).

Member: phosphoenolpyruvate carboxykinase (GTP) (EC 4.1.1.32). Genes: pckG (TU94_20785, A0A0C5G5R7)
  oxaloacetate + GTP = phosphoenolpyruvate + GDP + CO2 [RHEA:10388]
Member: fructose-bisphosphatase (EC 3.1.3.11). Genes: TU94_21055 (A0A0C5G5U0)
  beta-D-fructose 1,6-bisphosphate + H2O = beta-D-fructose 6-phosphate + phosphate [RHEA:11064]
Member: glucose-6-phosphate isomerase (EC 5.3.1.9). Genes: pgi (TU94_08265, A0A0C5FNR7), pgi (TU94_28580, A0A0C5G8Y8)
  alpha-D-glucose 6-phosphate = beta-D-fructose 6-phosphate [RHEA:11816]
Member: triose-phosphate isomerase (EC 5.3.1.1). Genes: tpiA (TU94_08290, A0A0C5GBG8)
  D-glyceraldehyde 3-phosphate = dihydroxyacetone phosphate [RHEA:18585]

Pathway: gluconeogenesis (carbohydrate biosynthesis) in Streptomyces cyaneogriseus subsp. noncyanogenus.
